Nucleocytoplasmic transport - Anguilla anguilla (European eel)
KEGG pathway aang03013
Organism: Anguilla anguilla (European eel) (Eukaryotes > Animals > Fishes > other Teleostei)
The steps and any description are KEGG's general ones. This genome's genes are matched to them by orthology.
Class: Genetic Information Processing > Translation

[Genes]
118207792: elongation factor 1-alpha 2 [K03231]
118214612: elongation factor 1-alpha, oocyte form-like [K03231]
senp2 (118214038): sentrin-specific protease 2 isoform X1 [K03345; EC 3.4.22.68]
nmd3 (118209548): 60S ribosomal export protein NMD3 [K07562]
118207101: GTP-binding nuclear protein Ran-like [K07936]
118228249: GTP-binding nuclear protein Ran [K07936]
tprb (118225710): nucleoprotein TPR [K09291]
tpra (118230090): nucleoprotein TPR [K09291]
118216285: SUMO-conjugating enzyme UBC9-like isoform X1 [K10577]
118217386: SUMO-conjugating enzyme UBC9-B [K10577]
ube2ib (118221617): SUMO-conjugating enzyme UBC9-A [K10577]
sumo1 (118213573): small ubiquitin-related modifier 1 [K12160]
118213685: small ubiquitin-related modifier 3-like [K12160]
118216626: small ubiquitin-related modifier 2-like isoform X1 [K12160]
118220909: small ubiquitin-related modifier 2 [K12160]
118222212: small ubiquitin-related modifier 3-like [K12160]
118223463: small ubiquitin-related modifier 1 [K12160]
ranbp2 (118214474): E3 SUMO-protein ligase RanBP2 isoform X1 [K12172; EC 2.3.2.-]
ddx39b (118233383): ATP-dependent RNA helicase UAP56/SUB2 [K12812; EC 5.6.2.7]
acin1a (118233485): apoptotic chromatin condensation inducer in the nucleus [K12875]
rbm8a (118231714): RNA-binding protein 8A [K12876]
118232758: RNA-binding protein 8A [K12876]
magoh (118224980): protein mago nashi [K12877]
thoc1 (118233842): THO complex subunit 1 [K12878]
thoc2 (118222509): THO complex subunit 2 [K12879]
thoc3 (118222304): THO complex subunit 3 [K12880]
alyref (118216059): THO complex subunit 4 [K12881]
118219637: THO complex subunit 4 [K12881]
118226728: nuclear cap-binding protein subunit 1 [K12882]
ncbp2 (118229236): nuclear cap-binding protein subunit 2 [K12883]
eif4a3 (118216962): ATP-dependent RNA helicase [K13025; EC 5.6.2.7]
pnn (118227844): pinin [K13114]
118230493: pinin [K13114]
snupn (118215198): snurportin-1 [K13151]
srrm1 (118207795): serine/arginine repetitive matrix protein 1 [K13171]
thoc5 (118206173): THO complex subunit 5 [K13174]
thoc6 (118216746): THO complex subunit 6 [K13175]
thoc7 (118210725): THO complex subunit 7 [K13176]
sec13 (118211285): protein SEC13 homolog [K14004]
zgc:153681 (118224062): nuclear RNA export factor [K14284]
nxt2 (118222217): NTF2-related export protein 1/2 [K14285]
xpot (118218983): exportin-T [K14288]
118232630: exportin-T [K14288]
118218227: exportin-5 isoform X1 [K14289]
xpo1b (118218053): exportin-1 isoform X1 [K14290]
xpo1a (118221093): exportin-1 [K14290]
phax (118212105): phosphorylated adapter RNA export protein [K14291]
kpnb1 (118216798): importin subunit beta-1 [K14293]
pym1 (118208290): partner of Y14 and mago [K14294]
nup50 (118218986): nuclear pore complex protein Nup50 [K14295]
nup153 (118237087): nuclear pore complex protein Nup153 [K14296]
nup98 (118235129): nuclear pore complex protein Nup98-Nup96 isoform X1 [K14297]
118207202: mRNA export factor isoform X1 [K14298]
118211257: mRNA export factor-like isoform X1 [K14298]
118219601: nucleoporin SEH1 [K14299]
seh1l (118232848): nucleoporin SEH1 [K14299]
nup133 (118217611): nuclear pore complex protein Nup133 [K14300]
nup107 (118219393): nuclear pore complex protein Nup107 [K14301]
nup37 (118232063): nucleoporin Nup37 [K14302]
nup160 (118215734): nuclear pore complex protein Nup160 [K14303]
nup85 (118216617): nuclear pore complex protein Nup85 [K14304]
nup43 (118229927): nucleoporin Nup43 [K14305]
nup62l (118235537): nuclear pore complex protein Nup62 [K14306]
nup58 (118225379): nucleoporin p58/p45 [K14307]
nup54 (118212561): nuclear pore complex protein Nup54 [K14308]
nup93 (118227361): nuclear pore complex protein Nup93 [K14309]
nup205 (118232312): nuclear pore complex protein Nup205 isoform X1 [K14310]
nup188 (118212421): nuclear pore complex protein Nup188 [K14311]
nup155 (118213122): nuclear pore complex protein Nup155 [K14312]
nup210 (118208559): nuclear pore complex protein Nup210 [K14314]
ndc1 (118224974): nucleoporin NDC1 [K14315]
pom121 (118210146): nuclear pore complex protein Nup121 [K14316]
nup214 (118213050): nuclear pore complex protein Nup214 [K14317]
nup88 (118235989): nuclear pore complex protein Nup88 [K14318]
rangap1a (118216836): Ran GTPase-activating protein 1 [K14319]
rangap1b (118220921): Ran GTPase-activating protein 1 [K14319]
aaas (118207297): aladin [K14320]
casc3 (118220642): protein CASC3 [K14323]
sap18 (118214514): histone deacetylase complex subunit SAP18 [K14324]
118222560: histone deacetylase complex subunit SAP18 [K14324]
118217103: RNA-binding protein with serine-rich domain 1 [K14325]
118225050: regulator of nonsense transcripts 1 isoform X1 [K14326; EC 5.6.2.5, 5.6.2.3]
118228849: regulator of nonsense transcripts 1-like isoform X1 [K14326; EC 5.6.2.5, 5.6.2.3]
upf2 (118231641): regulator of nonsense transcripts 2 [K14327]
upf3a (118213953): regulator of nonsense transcripts 3 [K14328]
upf3b (118222583): regulator of nonsense transcripts 3 [K14328]
118207932: importin subunit alpha-7-like [K15042]
118233368: importin subunit alpha-7 [K15042]
kpna5 (118233608): importin subunit alpha-6 [K15042]
kpna2 (118219611): importin subunit alpha-1 [K15043]
kpna7 (118235117): importin subunit alpha-8 [K15043]
tnpo3 (118218989): transportin-3 [K15436]
118207650: exportin-2 [K18423]
118211717: exportin-2-like isoform X1 [K18423]
zgc:193690 (118207642): ATP-dependent RNA helicase DDX19/DBP5 [K18655; EC 5.6.2.7]
gle1 (118207124): nucleoporin GLE1 [K18723]
tnpo1 (118212514): transportin-1 [K18752]
ipo8 (118219397): importin-8 [K18755]
118234397: importin-4-like [K20221]
ipo5 (118222352): importin-5 [K20222]
118207861: importin-9 [K20224]
ipo9 (118211006): importin-9 [K20224]
tmem33 (118232413): transmembrane protein 33 [K20724]
kpna4 (118209624): importin subunit alpha-4/3 [K23583]
kpna3 (118214401): importin subunit alpha-4/3 [K23583]
118230522: importin subunit alpha-4/3 [K23583]
ahctf1 (118229830): protein ELYS [K25129]
ipo11 (118207007): importin-11 [K25201]
xpo4 (118214551): exportin-4 [K25203]
xpo6 (118216789): exportin-6 [K25204]
118220293: exportin-6 [K25204]
